Aminoacyl-tRNA synthetases in Caldithrix abyssi DSM 13497 LF13

Genome GCF_001886815.1 (Other_Bacteria); 22 of 26 orthologous groups present.

- AlaS, Alanyl-tRNA synthetase (COG0013; EC 6.1.1.7): Cabys_RS18375 (WP_006927863.1, 870 aa)
- AsnS, Aspartyl/asparaginyl-tRNA synthetase (COG0017; EC 6.1.1.22): Cabys_RS11255 (WP_006930576.1, 431 aa)
- ArgS, Arginyl-tRNA synthetase (COG0018; EC 6.1.1.19): Cabys_RS02180 (WP_006928461.1, 544 aa)
- AspS, Aspartyl-tRNA synthetase (COG0173; EC 6.1.1.12): Cabys_RS14035 (WP_006926768.1, 584 aa)
- CysS, Cysteinyl-tRNA synthetase (COG0215; EC 6.1.1.16): Cabys_RS06645 (WP_006929480.1, 484 aa)
- GatA, Asp-tRNAAsn/Glu-tRNAGln amidotransferase A subunit or related amidase (COG0154; EC 6.3.5.7): Cabys_RS07300 (WP_006929625.1, 472 aa)
- GatB, Asp-tRNAAsn/Glu-tRNAGln amidotransferase B subunit (COG0064): Cabys_RS07305 (WP_006929627.1, 479 aa)
- GatC, Asp-tRNAAsn/Glu-tRNAGln amidotransferase C subunit (COG0721): Cabys_RS05580 (WP_006929193.1, 97 aa)
- GRS1, Glycyl-tRNA synthetase (COG0423; EC 6.1.1.14): Cabys_RS07705 (WP_044281257.1, 427 aa)
- HisS, Histidyl-tRNA synthetase (COG0124; EC 6.1.1.21): Cabys_RS01875 (WP_006928391.1, 421 aa)
- IleS, Isoleucyl-tRNA synthetase (COG0060; EC 6.1.1.5): Cabys_RS07540 (WP_150109292.1, 1095 aa)
- LeuS, Leucyl-tRNA synthetase (COG0495; EC 6.1.1.4): Cabys_RS09850 (WP_006930182.1, 877 aa)
- LysU, Lysyl-tRNA synthetase (class II) (COG1190; EC 6.1.1.6): Cabys_RS17350 (WP_052304201.1, 490 aa)
- MetG, Methionyl-tRNA synthetase (COG0143; EC 6.1.1.10): Cabys_RS03755 (WP_006928823.1, 680 aa)
- PheS, Phenylalanyl-tRNA synthetase alpha subunit (COG0016; EC 6.1.1.20): Cabys_RS12390 (WP_006930875.1, 335 aa)
- PheT, Phenylalanyl-tRNA synthetase beta subunit (COG0072; EC 6.1.1.20): Cabys_RS12385 (WP_006930874.1, 792 aa)
- ProS, Prolyl-tRNA synthetase (COG0442; EC 6.1.1.15): Cabys_RS12830 (WP_006931017.1, 476 aa)
- SerS, Seryl-tRNA synthetase (COG0172; EC 6.1.1.11): Cabys_RS03305 (WP_006928731.1, 427 aa)
- TrpS, Tryptophanyl-tRNA synthetase (COG0180; EC 6.1.1.2): Cabys_RS11795 (WP_006930722.1, 325 aa)
- TyrS, Tyrosyl-tRNA synthetase (COG0162; EC 6.1.1.1): Cabys_RS15675 (WP_006927110.1, 430 aa)
- ThrS, Threonyl-tRNA synthetase (COG0441; EC 6.1.1.3): Cabys_RS12410 (WP_006930879.1, 639 aa)
- ValS, Valyl-tRNA synthetase (COG0525; EC 6.1.1.9): Cabys_RS02675 (WP_006928579.1, 896 aa)
Not found in this genome: GlyS (COG0751), GlyQ (COG0752), LysS (COG1384), SepRS (COG2024)
